Cell cycle organisation > mitosis and meiosis > sister chromatid separation > spindle assembly checkpoint machinery
Oryza alta, MapMan bin assignment (PLAZA 5.0)

Identifier: 13.3.4.5
Parent bin: Cell cycle organisation > mitosis and meiosis > sister chromatid separation
Child terms with annotated genes: Cell cycle organisation > mitosis and meiosis > sister chromatid separation > spindle assembly checkpoint machinery > mitotic checkpoint kinase (BUB1) (2); Cell cycle organisation > mitosis and meiosis > sister chromatid separation > spindle assembly checkpoint machinery > checkpoint protein (BUB3) (4); Cell cycle organisation > mitosis and meiosis > sister chromatid separation > spindle assembly checkpoint machinery > checkpoint protein (MAD1) (2); Cell cycle organisation > mitosis and meiosis > sister chromatid separation > spindle assembly checkpoint machinery > checkpoint protein (MAD2) (2); Cell cycle organisation > mitosis and meiosis > sister chromatid separation > spindle assembly checkpoint machinery > checkpoint protein (MAD3/BUBR1) (5); Cell cycle organisation > mitosis and meiosis > sister chromatid separation > spindle assembly checkpoint machinery > mitotic checkpoint kinase (MPS1) (2); Cell cycle organisation > mitosis and meiosis > sister chromatid separation > spindle assembly checkpoint machinery > checkpoint protein (TANMEI) (3); Cell cycle organisation > mitosis and meiosis > sister chromatid separation > spindle assembly checkpoint machinery > checkpoint protein (RAD17) (2)

Cell cycle organisation > mitosis and meiosis > sister chromatid separation > spindle assembly checkpoint machinery > mitotic checkpoint kinase (BUB1) (2):
GWHGAZTO091603, GWHGAZTO044087

Cell cycle organisation > mitosis and meiosis > sister chromatid separation > spindle assembly checkpoint machinery > checkpoint protein (BUB3) (4):
- GWHGAZTO092343
- GWHGAZTO026780
- GWHGAZTO075022
- GWHGAZTO076672

Cell cycle organisation > mitosis and meiosis > sister chromatid separation > spindle assembly checkpoint machinery > checkpoint protein (MAD1) (2):
GWHGAZTO058584, GWHGAZTO006246

Cell cycle organisation > mitosis and meiosis > sister chromatid separation > spindle assembly checkpoint machinery > checkpoint protein (MAD2) (2):
- GWHGAZTO079858
- GWHGAZTO030175

Cell cycle organisation > mitosis and meiosis > sister chromatid separation > spindle assembly checkpoint machinery > checkpoint protein (MAD3/BUBR1) (5):
GWHGAZTO065469, GWHGAZTO068701, GWHGAZTO013489, GWHGAZTO016959, GWHGAZTO010263

Cell cycle organisation > mitosis and meiosis > sister chromatid separation > spindle assembly checkpoint machinery > mitotic checkpoint kinase (MPS1) (2):
GWHGAZTO026219 GWHGAZTO076163

Cell cycle organisation > mitosis and meiosis > sister chromatid separation > spindle assembly checkpoint machinery > checkpoint protein (TANMEI) (3):
- GWHGAZTO036756
- GWHGAZTO085660
- GWHGAZTO036755

Cell cycle organisation > mitosis and meiosis > sister chromatid separation > spindle assembly checkpoint machinery > checkpoint protein (RAD17) (2):
- GWHGAZTO023215
- GWHGAZTO001639
